# Lipopolysaccharide biosynthesis - Chryseobacterium indoltheticum
KEGG pathway cil00540
Organism: Chryseobacterium indoltheticum (Prokaryotes > Bacteria > Bacteroidota > Chryseobacterium)
Derived from the reference map by orthology, which does not show that the pathway is active here.
Class: Metabolism > Glycan biosynthesis and metabolism

Lipopolysaccharide (LPS) is the major component of the outer membrane of Gram-negative bacteria consisting of three domains: a hydrophobic anchor called lipid A, a non-repeating core oligosaccharide (OS) and a repetitive glycan polymer called O-antigen or O-polysaccharide (O-PS). The enzymes for the biosynthesis of lipid A are well conserved among Gram-negative bacterial species. The core OS connecting lipid A with O-antigen is divided into inner and outer parts. Five core types, K-12 and R1-R4, are identified in Escherichia coli, with the common inner part composed of Kdo (ketodeoxyoctulosonic acid) and Hep (heptose) residues and the outer part made of various sugar residues. O-antigen is the most variable part used for serotyping of pathogenic Escherichia coli, where about 170 types are known. All three domains are involved in toxicity, pathogenicity, antimicrobial resistance and other activities.

KDO2-lipid A biosynthesis, Raetz pathway, LpxL-LpxM type (module M00060, partly present):
Step 1: UDP-N-acetyl-alpha-D-glucosamine => UDP-3-O-(3-hydroxytetradecanoyl)-N-acetylglucosamine. (3R)-3-Hydroxytetradecanoyl-[acyl-carrier protein] + UDP-N-acetyl-alpha-D-glucosamine <=> Acyl-carrier protein + UDP-3-O-(3-hydroxytetradecanoyl)-N-acetylglucosamine (R04567, EC 2.3.1.129). Catalysed by UDP-N-acetylglucosamine acyltransferase: EG358_16145.
Step 2: UDP-3-O-(3-hydroxytetradecanoyl)-N-acetylglucosamine => UDP-3-O-(3-hydroxytetradecanoyl)-D-glucosamine. UDP-3-O-(3-hydroxytetradecanoyl)-N-acetylglucosamine + H2O <=> UDP-3-O-(3-hydroxytetradecanoyl)-D-glucosamine + Acetate (R04587, EC 3.5.1.108). Catalysed by UDP-3-O-[3-hydroxymyristoyl] N-acetylglucosamine deacetylase / 3-hydroxyacyl-[acyl-carrier-protein] dehydratase: EG358_16150.
Step 3: UDP-3-O-(3-hydroxytetradecanoyl)-D-glucosamine => UDP-2,3-bis(3-hydroxytetradecanoyl)glucosamine. UDP-3-O-(3-hydroxytetradecanoyl)-D-glucosamine + (3R)-3-Hydroxytetradecanoyl-[acyl-carrier protein] <=> UDP-2,3-bis(3-hydroxytetradecanoyl)glucosamine + Acyl-carrier protein (R04550, EC 2.3.1.191). Catalysed by UDP-3-O-[3-hydroxymyristoyl] glucosamine N-acyltransferase: lpxD (EG358_11335), EG358_16130, lpxD (EG358_16155).
Step 4: UDP-2,3-bis(3-hydroxytetradecanoyl)glucosamine => Lipid X. UDP-2,3-bis(3-hydroxytetradecanoyl)glucosamine + H2O <=> UMP + Lipid X (R04549, EC 3.6.1.54). Catalysed by UDP-2,3-diacylglucosamine hydrolase: EG358_17570.
Step 5: UDP-2,3-bis(3-hydroxytetradecanoyl)glucosamine + Lipid X => Lipid A disaccharide. UDP-2,3-bis(3-hydroxytetradecanoyl)glucosamine + Lipid X <=> UDP + Lipid A disaccharide (R04606, EC 2.4.1.182). Catalysed by lipid-A-disaccharide synthase: EG358_18865.
Step 6: Lipid A disaccharide => 2,3,2'3'-Tetrakis(3-hydroxytetradecanoyl)-D-glucosaminyl-1,6-beta-D-glucosamine 1,4'-bisphosphate. ATP + Lipid A disaccharide <=> ADP + 2,3,2'3'-Tetrakis(3-hydroxytetradecanoyl)-D-glucosaminyl-1,6-beta-D-glucosamine 1,4'-bisphosphate (R04657, EC 2.7.1.130). Catalysed by tetraacyldisaccharide 4'-kinase: lpxK (EG358_04835).
Step 7: 2,3,2'3'-Tetrakis(3-hydroxytetradecanoyl)-D-glucosaminyl-1,6-beta-D-glucosamine 1,4'-bisphosphate => 3-Deoxy-D-manno-octulosonyl-lipid IV(A). 2,3,2'3'-Tetrakis(3-hydroxytetradecanoyl)-D-glucosaminyl-1,6-beta-D-glucosamine 1,4'-bisphosphate + CMP-3-deoxy-D-manno-octulosonate <=> 3-Deoxy-D-manno-octulosonyl-lipid IV(A) + CMP (R04658, EC 2.4.99.12). Catalysed by 3-deoxy-D-manno-octulosonic-acid transferase: EG358_19035.
Step 8: 3-Deoxy-D-manno-octulosonyl-lipid IV(A) => KDO2-lipid IVA. 3-Deoxy-D-manno-octulosonyl-lipid IV(A) + CMP-3-deoxy-D-manno-octulosonate <=> KDO2-lipid IVA + CMP (R05074, EC 2.4.99.13). Catalysed by 3-deoxy-D-manno-octulosonic-acid transferase: EG358_19035.
Step 9: KDO2-lipid IVA => Lauroyl-KDO2-lipid IV(A). Dodecanoyl-[acyl-carrier protein] + KDO2-lipid IVA <=> Lauroyl-KDO2-lipid IV(A) + Acyl-carrier protein (R05146, EC 2.3.1.241). Catalysed by Kdo2-lipid IVA lauroyltransferase/acyltransferase: EG358_13260.
Step 10: Lauroyl-KDO2-lipid IV(A) => KDO2-lipid A. Reaction R05075. No gene is listed for this step.

Further reactions:
* Octadecanoyl-[acyl-carrier protein] + H. pylori KDO2-lipid IVA <=> Stearoyl-KDO2-lipid IVA + Acyl-carrier protein (R12193, EC 2.3.1.-). Catalysed by Kdo2-lipid IVA lauroyltransferase/acyltransferase: EG358_13260.
* 3-Deoxy-D-manno-octulosonyl-lipid IV(A) + CMP-3-deoxy-D-manno-octulosonate <=> Di[3-deoxy-D-manno-octulosonyl]-lipid IV(A) + CMP (R06285, EC 2.4.99.13). Catalysed by 3-deoxy-D-manno-octulosonic-acid transferase: EG358_19035.
